A KEGG organism pathway
Organism: Rhodococcus qingshengii (Prokaryotes > Bacteria > Actinomycetota > Rhodococcus)
Genes are placed on KEGG's reference pathway by orthology. The organism may not use every step.

[Reactions]
Formaldehyde => Formate. Formaldehyde + NAD+ + H2O <=> Formate + NADH + H+ (R00604, EC 1.2.1.46). Catalysed by glutathione-independent formaldehyde dehydrogenase: C1M55_29780.
Formaldehyde => Formate. 2 Formaldehyde + H2O <=> Formate + Methanol (R00614, EC 1.2.98.1). Catalysed by formaldehyde dismutase / methanol dehydrogenase: mdo (C1M55_08995).
1,2-Dichloroethane => 2-Chloroethanol. 1,2-Dichloroethane + H2O <=> 2-Chloroethanol + Hydrochloric acid (R05284, EC 3.8.1.5). Catalysed by haloalkane dehalogenase: C1M55_05860.
Chloroacetaldehyde => Chloroacetic acid. Chloroacetaldehyde + NAD+ + H2O <=> Chloroacetic acid + NADH + H+ (R05286, EC 1.2.1.3). Catalysed by aldehyde dehydrogenase (NAD+): C1M55_16835, C1M55_02905, C1M55_02975, C1M55_05435, C1M55_29270.
Chloroacetic acid => Glycolate. Chloroacetic acid + H2O <=> Glycolate + Hydrochloric acid (R05287, EC 3.8.1.2, 3.8.1.3). Catalysed by 2-haloacid dehalogenase: C1M55_30415; haloacetate dehalogenase: C1M55_29115.
trans-1,3-Dichloropropene => trans-3-Chloro-2-propene-1-ol. trans-1,3-Dichloropropene + H2O <=> trans-3-Chloro-2-propene-1-ol + Hydrochloric acid (R05367, EC 3.8.1.5). Catalysed by haloalkane dehalogenase: C1M55_05860.
trans-3-Chloro-2-propene-1-ol => trans-3-Chloroallyl aldehyde. trans-3-Chloro-2-propene-1-ol + NAD+ <=> trans-3-Chloroallyl aldehyde + NADH + H+ (R05233, EC 1.1.1.1). Catalysed by S-(hydroxymethyl)glutathione dehydrogenase / alcohol dehydrogenase: C1M55_18125; alcohol dehydrogenase, propanol-preferring: C1M55_12475, C1M55_29005.
trans-3-Chloroallyl aldehyde => trans-3-Chloroacrylic acid. trans-3-Chloroallyl aldehyde + H2O <=> trans-3-Chloroacrylic acid + 2 H+ (R05237, EC 1.2.1.3). Catalysed by aldehyde dehydrogenase (NAD+): C1M55_16835, C1M55_02905, C1M55_02975, C1M55_05435, C1M55_29270.
cis-1,3-Dichloropropene => cis-3-Chloro-2-propene-1-ol. cis-1,3-Dichloropropene + H2O <=> cis-3-Chloro-2-propene-1-ol + Hydrochloric acid (R05368, EC 3.8.1.5). Catalysed by haloalkane dehalogenase: C1M55_05860.
cis-3-Chloro-2-propene-1-ol => cis-3-Chloroallyl aldehyde. cis-3-Chloro-2-propene-1-ol + NAD+ <=> cis-3-Chloroallyl aldehyde + NADH + H+ (R05234, EC 1.1.1.1). Catalysed by S-(hydroxymethyl)glutathione dehydrogenase / alcohol dehydrogenase: C1M55_18125; alcohol dehydrogenase, propanol-preferring: C1M55_12475, C1M55_29005.
cis-3-Chloroallyl aldehyde => cis-3-Chloroacrylic acid. cis-3-Chloroallyl aldehyde + H2O <=> cis-3-Chloroacrylic acid + 2 H+ (R05238, EC 1.2.1.3). Catalysed by aldehyde dehydrogenase (NAD+): C1M55_16835, C1M55_02905, C1M55_02975, C1M55_05435, C1M55_29270.

This pathway is Chloroalkane and chloroalkene degradation - Rhodococcus qingshengii.
KEGG pathway rqi00625
Class: Metabolism > Xenobiotics biodegradation and metabolism
